One subsystem of AGORA2 Mycobacterium tuberculosis variant pinnipedii MP2, a genome-scale metabolic model of Mycobacterium tuberculosis variant pinnipedii MP2, version 2.01: 9 reactions and 11 genes.
Reactions are grouped by the subsystem they have in other AGORA2 strains.

- D-Glutamate ⇌ L-glutamate in the cytoplasm. glutamate racemase (EC 5.1.1.3), encoded by Mycobacterium_tuberculosis_variant_pinnipedii_MP2__.RAST.CDS.665.
- ATP + L-glutamate + Ammonium → ADP + L-glutamine + H+ + phosphate in the cytoplasm. Glutamine Synthetase (EC 6.3.1.2), encoded by Mycobacterium_tuberculosis_variant_pinnipedii_MP2__.RAST.CDS.2390 or Mycobacterium_tuberculosis_variant_pinnipedii_MP2__.RAST.CDS.2392.
- L-glutamine + H2O → L-glutamate + Ammonium in the cytoplasm. glutaminase (EC 1.4.1.13, 1.4.7.1, 3.5.1.2, 3.5.1.38, 4.3.3.6, 6.3.4.2, 6.3.5.2, 6.3.5.4, 6.3.5.5), encoded by Mycobacterium_tuberculosis_variant_pinnipedii_MP2__.RAST.CDS.599.
- L-glutamate + H+ → 4-Aminobutanoate + CO2 in the cytoplasm. Glutamate Decarboxylase (EC 4.1.1.15), encoded by Mycobacterium_tuberculosis_variant_pinnipedii_MP2__.RAST.CDS.1527.
- 4-Aminobutanoate + 2-Oxoglutarate → L-glutamate + Succinic semialdehyde in the cytoplasm. 4-aminobutyrate transaminase (EC 2.6.1.19), encoded by Mycobacterium_tuberculosis_variant_pinnipedii_MP2__.RAST.CDS.4233.
- L-glutamate + H2O + NAD+ → 2-Oxoglutarate + H+ + NADH + Ammonium in the cytoplasm. glutamate dehydrogenase (NAD) (EC 1.4.1.4), encoded by Mycobacterium_tuberculosis_variant_pinnipedii_MP2__.RAST.CDS.639 or Mycobacterium_tuberculosis_variant_pinnipedii_MP2__.RAST.CDS.2536.
- 2 L-glutamate + NADP+ ⇌ 2-Oxoglutarate + L-glutamine + H+ + NADPH in the cytoplasm. L-Glutamate:NADP+ oxidoreductase (transaminating) (EC 1.4.1.13), encoded by Mycobacterium_tuberculosis_variant_pinnipedii_MP2__.RAST.CDS.350 and Mycobacterium_tuberculosis_variant_pinnipedii_MP2__.RAST.CDS.349.
- 1-Pyrroline-5-carboxylate + 2 H2O + NAD+ → L-glutamate + H+ + NADH in the cytoplasm. 1-pyrroline-5-carboxylate dehydrogenase (EC 1.5.1.12), encoded by Mycobacterium_tuberculosis_variant_pinnipedii_MP2__.RAST.CDS.1265.
- L-Glutamate 5-semialdehyde + H2O + NAD+ → L-glutamate + 2 H+ + NADH in the cytoplasm. 1-pyrroline-5-carboxylate dehydrogenase (EC 1.5.1.12), encoded by Mycobacterium_tuberculosis_variant_pinnipedii_MP2__.RAST.CDS.1265.

Genes: Mycobacterium_tuberculosis_variant_pinnipedii_MP2__.RAST.CDS.4233, Mycobacterium_tuberculosis_variant_pinnipedii_MP2__.RAST.CDS.2390, Mycobacterium_tuberculosis_variant_pinnipedii_MP2__.RAST.CDS.2392, Mycobacterium_tuberculosis_variant_pinnipedii_MP2__.RAST.CDS.1527, Mycobacterium_tuberculosis_variant_pinnipedii_MP2__.RAST.CDS.639, Mycobacterium_tuberculosis_variant_pinnipedii_MP2__.RAST.CDS.2536, Mycobacterium_tuberculosis_variant_pinnipedii_MP2__.RAST.CDS.599, Mycobacterium_tuberculosis_variant_pinnipedii_MP2__.RAST.CDS.350, Mycobacterium_tuberculosis_variant_pinnipedii_MP2__.RAST.CDS.349, Mycobacterium_tuberculosis_variant_pinnipedii_MP2__.RAST.CDS.665, Mycobacterium_tuberculosis_variant_pinnipedii_MP2__.RAST.CDS.1265

Subsystem: Glutamate metabolism